Reactions with no subsystem in Mycobacterium flavescens M6
Subsystem of EMBL GEMs Mycobacterium flavescens M6, a genome-scale metabolic model of Mycobacterium flavescens M6. It holds 21 reactions and 13 genes.

- 4-Carboxymuconolactone -> CO2 + H+ + 5-Oxo-4,5-dihydrofuran-2-acetate in the cytosol. 4 carboxymuconolactone decarboxylase (EC 4.1.1.44), encoded by WP_064395190.1.
- (S)-3-Hydroxydodecanoyl-CoA <-> H2O + Trans Dodec 2 enoyl CoA in the cytosol. 3 hydroxyacyl CoA dehydratase  3 hydroxydodecanoyl CoA, encoded by WP_069411844.1 or WP_069414104.1.
- Reduced FMN + NADP+ -> FMN + H+ + NADPH in the cytosol. NAD(P)H-flavin oxidoreductase (EC 1.5.1.39), encoded by WP_069413998.1.
- Glutaredoxin (oxidized) + 2 Reduced glutathione -> Glutaredoxin (reduced) + Oxidized glutathione in the cytosol. Glutaredoxin reductase (EC 1.8.4.2), encoded by WP_069415963.1.
- 2 Reduced glutathione + S-Sulfo-L-cysteine <-> L-Cysteine + Oxidized glutathione + H+ + Sulfite in the cytosol. SCYSSL, no gene assigned.
- 0.000215957 10-Formyltetrahydrofolate + 0.497466 L-Alanine + 0.000215957 S-Adenosyl-L-methionine + 0.286451 L-Arginine + 0.233442 L-Asparagine + 0.233442 L-Aspartate + 52.4155 ATP + 0.00504062 Calcium + 0.00504062 Chloride + 0.000557809 CoA + 9.68419e-05 Co2+ + 0.129292 CTP + 0.000686609 Cu2+ + 0.0886878 L-Cysteine + 0.0253397 DATP + 0.0261638 DCTP + 0.0261638 DGTP + 0.0253397 DTTP + 0.000215957 FAD + 0.00650293 Fe2+ + 0.00756142 Fe3+ + 0.254849 L-Glutamine + 0.254849 L-Glutamate + 0.59329 Glycine + 0.208303 GTP + 47.0666 H2O + 0.0917461 L-Histidine + 0.281354 L-Isoleucine + 0.189029 Potassium + 0.436303 L-Leucine + 0.332324 L-Lysine + 0.148832 L-Methionine + 0.00840103 Magnesium + 0.000215957 5,10-Methylenetetrahydrofolate + 0.000669178 Mn2+ + 9.68419e-05 Menaquinol 8 + 0.00177318 NAD+ + 0.000432883 NADP+ + 0.179414 L-Phenylalanine + 0.214074 L-Proline + 0.000215957 Pyridoxal 5'-phosphate + 0.000215957 Riboflavin + 0.208977 L-Serine + 0.004201 Sulfate + 0.000215957 5,6,7,8-Tetrahydrofolate + 0.000215957 Thiamine diphosphate + 0.245675 L-Threonine + 0.0550478 L-Tryptophan + 0.133541 L-Tyrosine + 0.0968419 Undecaprenyl-diphospho-N-acetylmuramoyl-(N-acetylglucosamine)-L-ala-D-glu-meso-2,6-diaminopimeloyl-D-ala-D-ala + 0.139553 UTP + 0.409798 L-Valine + 0.000330231 Zinc -> 52.2462 ADP + 52.2462 H+ + 52.242 Phosphate + 0.749462 Diphosphate in the cytosol. Biomass reaction, no gene assigned.
- (S)-2-Acetolactate + H+ + NADPH -> (R)-2,3-Dihydroxy-3-methylbutanoate + NADP+ in the cytosol. Acetohydroxy acid isomeroreductase (EC 1.1.1.86), encoded by WP_069411734.1.
- 3-Oxohexanoyl-CoA + CoA -> Acetyl-CoA + Butanoyl-CoA in the cytosol. 3-ketoacyl-CoA thiolase (EC 2.3.1.9), encoded by WP_069412734.1 or WP_069414499.1.
- Acetoacetyl-CoA + Acetyl-CoA + H2O -> CoA + H+ + Hydroxymethylglutaryl CoA in the cytosol. Hydroxymethylglutaryl CoA synthase (ir) (EC 2.3.3.10), no gene assigned.
- 3-Oxooctanoyl-CoA + CoA -> Acetyl-CoA + Hexanoyl-CoA (n-C6:0CoA) in the cytosol. 3-ketoacyl-CoA thiolase (EC 2.3.1.9), encoded by WP_069412734.1 or WP_069414499.1.
- 3-Oxodecanoyl-CoA + CoA -> Acetyl-CoA + Octanoyl-CoA (n-C8:0CoA) in the cytosol. 3-ketoacyl-CoA thiolase (EC 2.3.1.9), encoded by WP_069412734.1 or WP_069414499.1.
- 3-Oxododecanoyl-CoA + CoA -> Acetyl-CoA + Decanoyl-CoA (n-C10:0CoA) in the cytosol. 3-ketoacyl-CoA thiolase (EC 2.3.1.9), encoded by WP_069412734.1 or WP_069414499.1.
- 3-Oxotetradecanoyl-CoA + CoA -> Acetyl-CoA + Dodecanoyl-CoA (n-C12:0CoA) in the cytosol. 3-ketoacyl-CoA thiolase (EC 2.3.1.9), encoded by WP_069412734.1 or WP_069414499.1.
- 3-Oxohexadecanoyl-CoA + CoA -> Acetyl-CoA + Tetradecanoyl-CoA (n-C14:0CoA) in the cytosol. 3-ketoacyl-CoA thiolase (EC 2.3.1.9), encoded by WP_069412734.1 or WP_069414499.1.
- H2O + 2-Oxopent-4-enoate -> 4-Hydroxy-2-oxopentanoate in the cytosol. OP4ENH3 (EC 4.2.1.80), encoded by WP_069413848.1.
- 3-Phospho-D-glycerate <-> D-Glycerate 2-phosphate in the cytosol. Phosphoglycerate mutase (EC 5.4.2.12), encoded by WP_069412956.1.
- D-Glucose 6-phosphate + H2O -> D-Glucose + Phosphate in the cytosol. PPGKr (EC 3.1.3.9), encoded by WP_069416255.1.
- D-Fructose -> D-Glucose in the cytosol. Xylose isomerase (EC 5.3.1.5), encoded by WP_069416557.1.
- H2O + L Cystathionine -> 2-Oxobutanoate + L-Cysteine + Ammonium in the cytosol. Cystathionine g lyase, encoded by WP_069411709.1.
- H2O + L Cystathionine -> L-Homocysteine + Ammonium + Pyruvate in the cytosol. Cystathionine b lyase, encoded by WP_069411709.1.
- L-Homocysteine + L-Serine -> H2O + L Cystathionine in the cytosol. Cystathionine b synthase, no gene assigned.

Genes: WP_064395190.1, WP_069411709.1, WP_069411844.1, WP_069414104.1, WP_069413998.1, WP_069415963.1, WP_069411734.1, WP_069412734.1, WP_069414499.1, WP_069413848.1, WP_069412956.1, WP_069416255.1, WP_069416557.1